Streptococcus dysgalactiae subsp. equisimilis MGCS35978

Carbohydrate-active enzymes of this genome, by CAZy family (locus or protein name [GenBank protein]).
Taxonomy ID: 119602
Lineage: cellular organisms; Bacteria; Bacillati; Bacillota; Bacilli; Lactobacillales; Streptococcaceae; Streptococcus; Streptococcus dysgalactiae group; Streptococcus dysgalactiae
Glycoside Hydrolases (GH) in 32 proteins; GlycosylTransferases (GT) in 16 proteins; Polysaccharide Lyases (PL) in 2 proteins; Carbohydrate Esterases (CE) in 2 proteins; Carbohydrate-Binding Modules (CBM) in 8 proteins

GH1 (3): ABVA62_07945 [XHW06533.1]; ABVA62_03155 [XHW07525.1]; ABVA62_06635 [XHW06281.1]
GH2 (2): ABVA62_07025 (UidA) [XHW06354.1]; ABVA62_07895 [XHW06523.1]
GH3 (1): ABVA62_06990 [XHW06347.1]
GH13 (5): ABVA62_09105 [XHW06740.1]; ABVA62_10050 (TreC) [XHW06913.1]; ABVA62_01310 (DexB) [XHW07197.1]; ABVA62_01830 [XHW07286.1]; ABVA62_02975 [XHW07492.1]
GH23 (1): ABVA62_04975 [XHW07870.1]
GH25 (1): ABVA62_03325 [XHW07559.1]
GH32 (1): ABVA62_08970 [XHW06713.1]
GH35 (1): ABVA62_03625 [XHW07614.1]
GH38 (1): ABVA62_07965 [XHW06537.1]
GH73 (4): ABVA62_01575 [XHW07247.1]; ABVA62_04295 [XHW07743.1]; ABVA62_04290 [XHW07742.1]; ABVA62_08765 [XHW06676.1]
GH77 (1): ABVA62_06495 (MalQ) [XHW06256.1]
GH84 (1): ABVA62_07950 [XHW06534.1]
GH88 (1): ABVA62_03475 [XHW07586.1]
GH92 (1): ABVA62_07935 [XHW06531.1]
GH125 (1): ABVA62_07960 [XHW06536.1]
GHnc (3): ABVA62_08930 [XHW06705.1]; ABVA62_05070 [XHW07887.1]; ABVA62_10445 [XHW06984.1]
GT2 (4): ABVA62_04015 [XHW07687.1]; ABVA62_02945 [XHW07487.1]; ABVA62_03990 [XHW07682.1]; ABVA62_04005 [XHW07685.1]
GT4 (4): ABVA62_04030 [XHW07690.1]; ABVA62_02980 [XHW07493.1]; ABVA62_03985 (Cps2T) [XHW07681.1]; ABVA62_02985 [XHW07494.1]
GT5 (1): ABVA62_03830 (GlgA) [XHW07652.1]
GT28 (1): ABVA62_07540 [XHW06457.1]
GT35 (1): ABVA62_06490 (GlgP) [XHW06255.1]
GT51 (3): ABVA62_00765 (Pbp1B) [XHW07099.1]; ABVA62_09900 (Pbp2A) [XHW06886.1]; ABVA62_08245 (Pbp1A) [XHW06578.1]
GT119 (2): ABVA62_03710 [XHW07629.1]; ABVA62_03360 [XHW07566.1]
PL12 (1): ABVA62_03455 [XHW07582.1]
CE4 (1): ABVA62_07095 [XHW06368.1]
CE9 (1): ABVA62_08415 (NagA) [XHW06611.1]
CBM34+GH13 (1): ABVA62_06545 [XHW06266.1]
CBM41+CBM41+CBM48+GH13 (1): ABVA62_01315 [XHW07198.1]
CBM41+CBM48+GH13 (1): ABVA62_03810 (PulA) [XHW07976.1]
CBM48+GH13 (1): ABVA62_03815 (GlgB) [XHW07649.1]
CBM50 (1): ABVA62_02715 [XHW07450.1]
CBM70+PL8 (1): ABVA62_03505 [XHW07592.1]